Pathway: Selenocompound metabolism - Calycomorphotria hydatis
KEGG pathway chya00450
Organism: Calycomorphotria hydatis (Prokaryotes > Bacteria > Planctomycetota > Calycomorphotria)
The steps and any description are KEGG's general ones. This genome's genes are matched to them by orthology.
Class: Metabolism > Metabolism of other amino acids

Reactions:
* L-Selenocysteine => L-Alanine + Hydrogen selenide. L-Selenocysteine + Reduced acceptor <=> Hydrogen selenide + L-Alanine + Acceptor (R03599, EC 4.4.1.16). Catalysed by cysteine desulfurase / selenocysteine lyase: csd (V22_25810).
* Selenate => Adenylyl selenate. ATP + Selenate <=> Diphosphate + Adenylyl selenate (R04929, EC 2.7.7.4). Catalysed by sulfate adenylyltransferase: sat (V22_04830).
* L-Selenocysteine => L-Selenocystathionine. O-Phosphorylhomoserine + L-Selenocysteine <=> L-Selenocystathionine + Orthophosphate (R04944, EC 2.5.1.48). Catalysed by cystathionine gamma-synthase: metB (V22_33710).
* Selenohomocysteine => L-Selenomethionine. Selenohomocysteine + 5-Methyltetrahydropteroyltri-L-glutamate <=> L-Selenomethionine + Tetrahydropteroyltri-L-glutamate (R09365, EC 2.1.1.13). Catalysed by 5-methyltetrahydrofolate--homocysteine methyltransferase: metH (V22_33860).
* L-Selenomethionine => Selenomethionyl-tRNA(Met). ATP + L-Selenomethionine + tRNA(Met) <=> AMP + Diphosphate + Selenomethionyl-tRNA(Met) (R04773, EC 6.1.1.10). Catalysed by methionyl-tRNA synthetase: metG (V22_06740).
* L-Selenocysteine => L-Selenocystathionine. O-Succinyl-L-homoserine + L-Selenocysteine <=> L-Selenocystathionine + Succinate (R04946, EC 2.5.1.48). Catalysed by cystathionine gamma-synthase: metB.
* Selenite => Hydrogen selenide. Hydrogen selenide + 3 NADP+ + 3 H2O <=> Selenite + 3 NADPH + 5 H+ (R03596, EC 1.8.1.9). Catalysed by thioredoxin reductase (NADPH): trxB (V22_22150).
* Methylselenic acid => Methaneselenol. 2 NADPH + 2 H+ + Methylselenic acid <=> 2 NADP+ + 2 H2O + Methaneselenol (R09372, EC 1.8.1.9). Catalysed by thioredoxin reductase (NADPH): trxB.
